Lipoprotein biosynthesis (N-acyl transfer) in Paenirhodobacter enshiensis

Class: Protein modification. Proteins placed by automatic annotation (unreviewed entries).

Member: apolipoprotein N-acyltransferase (EC 2.3.1.269). Genes: lnt (CG50_01710, A0A086XWS2)
  N-terminal S-1,2-diacyl-sn-glyceryl-L-cysteinyl-[lipoprotein] + a glycerophospholipid = N-acyl-S-1,2-diacyl-sn-glyceryl-L-cysteinyl-[lipoprotein] + a 2-acyl-sn-glycero-3-phospholipid + H(+) [RHEA:48228]
